Gut microbiome atlas model msp_0251: Metabolism of xenobiotics by cytochrome P450
Organism: unclassified Prevotella (metagenomic species pangenome msp_0251)
20 reactions.
The model file names no subsystems; reactions are grouped by the subsystem or pathway that their identifiers have in BiGG, VMH, KEGG or MetaCyc, so a group may be only a fragment of its pathway.

reaction | equation | compartment | EC | gene rule | PMID
1,2-Dihydronaphthalene-1,2-diol dehydrogenase | NADP + 1,2-Dihydronaphthalene-1,2-diol → NADPH + H+ + 1,2-Naphthalenediol | cytosol | 1.3.1.20 | - | -
2,2-Dichloroacetaldehyde:glutathione R-transferase | S-(2,2-Dichloro-1-hydroxy)ethyl glutathione → GSH + 2,2-Dichloroacetaldehyde | cytosol | 2.5.1.18 | - | -
RX:glutathione R-transferase | GSH + (1R,2S)-Naphthalene epoxide → (1R)-Hydroxy-(2R)-glutathionyl-1,2-dihydronaphthalene | cytosol | 2.5.1.18 | - | -
RX:glutathione R-transferase | GSH + (1S,2R)-Naphthalene epoxide → (1R)-Glutathionyl-(2R)-hydroxy-1,2-dihydronaphthalene | cytosol | 2.5.1.18 | - | -
RX:glutathione R-transferase | GSH + (1S,2R)-Naphthalene epoxide → (1S)-Hydroxy-(2S)-glutathionyl-1,2-dihydronaphthalene | cytosol | 2.5.1.18 | - | -
1-Nitronaphthalene-7,8-oxide:glutathione R-transferase | GSH + 1-Nitronaphthalene-7,8-oxide → 1-Nitro-7-hydroxy-8-glutathionyl-7,8-dihydronaphthalene | cytosol | 2.5.1.18 | - | -
1-Nitronaphthalene-7,8-oxide:glutathione R-transferase | GSH + 1-Nitronaphthalene-7,8-oxide → 1-Nitro-7-glutathionyl-8-hydroxy-7,8-dihydronaphthalene | cytosol | 2.5.1.18 | - | -
1-Nitronaphthalene-5,6-oxide:glutathione R-transferase | GSH + 1-Nitronaphthalene-5,6-oxide → 1-Nitro-5-hydroxy-6-glutathionyl-5,6-dihydronaphthalene | cytosol | 2.5.1.18 | - | -
1-Nitronaphthalene-5,6-oxide:glutathione R-transferase | GSH + 1-Nitronaphthalene-5,6-oxide → 1-Nitro-5-glutathionyl-6-hydroxy-5,6-dihydronaphthalene | cytosol | 2.5.1.18 | - | -
Bromobenzene-3,4-oxide:glutathione R-transferase | GSH + Bromobenzene-3,4-oxide ⇌ 3,4-Dihydro-3-hydroxy-4-S-glutathionyl bromobenzene | cytosol | 2.5.1.18 | - | -
Bromobenzene-2,3-oxide:glutathione R-transferase | GSH + Bromobenzene-2,3-oxide ⇌ 2,3-Dihydro-2-S-glutathionyl-3-hydroxy bromobenzene | cytosol | 2.5.1.18 | - | -
Benzo[a]pyrene-4,5-oxide:glutathione R-transferase | GSH + Benzo[a]pyrene-4,5-oxide → 4,5-Dihydro-4-hydroxy-5-S-glutathionyl-benzo[a]pyrene | cytosol | 2.5.1.18 | - | -
Benzo[a]pyrene-7,8-diol:glutathione R-transferase | GSH + Benzo[a]pyrene-7,8-diol ⇌ H2O + 7,8-Dihydro-7-hydroxy-8-S-glutathionyl-benzo[a]pyrene | cytosol | 2.5.1.18 | - | -
1,1-Dichloroethylene epoxide:glutathione R-transferase | GSH + 2,2-Dichlorooxirane ⇌ H+ + Cl- + 2-(S-Glutathionyl)acetyl chloride | cytosol | 2.5.1.18 | - | -
Chloroacetyl chloride:glutathione R-transferase | GSH + Chloroacetyl chloride ⇌ H+ + Cl- + S-(2-Chloroacetyl)glutathione | cytosol | 2.5.1.18 | - | -
Trichloroethene:glutathione R-transferase | GSH + TCE ⇌ H+ + Cl- + DCVG | cytosol | 2.5.1.18 | - | -
2-(S-Glutathionyl)acetyl chloride:glutathione R-transferase | GSH + 2-(S-Glutathionyl)acetyl chloride ⇌ H+ + Cl- + 2-(S-Glutathionyl)acetyl glutathione | cytosol | 2.5.1.18 | - | -
1,2-Dibromoethane:glutathione R-transferase | GSH + 1,2-Dibromoethane ⇌ H+ + 2 HBr + Glutathione episulfonium ion | cytosol | 2.5.1.18 | - | -
2-Bromoacetaldehyde:glutathione R-transferase | GSH + 2-Bromoacetaldehyde ⇌ H+ + HBr + S-(Formylmethyl)glutathione | cytosol | 2.5.1.18 | - | -
Trichloroethanol:NAD+ oxidoreductase | NADH + H+ + Chloral hydrate → H2O + NAD + Trichloroethanol | cytosol | 1.1.1.1 | - | -